Phenylalanine metabolism - Metabacillus sediminis
KEGG pathway msee00360
Organism: Metabacillus sediminis (Prokaryotes > Bacteria > Bacilli > Metabacillus)
Derived from the reference map by orthology, which does not show that the pathway is active here.
Only part of this genome's gene assignments is listed here.
Class: Metabolism > Amino acid metabolism

## Reactions
- Phenylacetyl-CoA => 2-(1,2-Epoxy-1,2-dihydrophenyl)acetyl-CoA. Phenylacetyl-CoA + Oxygen + NADPH + H+ <=> 2-(1,2-Epoxy-1,2-dihydrophenyl)acetyl-CoA + H2O + NADP+ (R09838, EC 1.14.13.149). Catalysed by ring-1,2-phenylacetyl-CoA epoxidase subunit PaaA: paaA (WCV65_02005); ring-1,2-phenylacetyl-CoA epoxidase subunit PaaB: paaB (WCV65_02010); ring-1,2-phenylacetyl-CoA epoxidase subunit PaaC: paaC (WCV65_02015); ring-1,2-phenylacetyl-CoA epoxidase subunit PaaD: paaD (WCV65_02020).
- 2-(1,2-Epoxy-1,2-dihydrophenyl)acetyl-CoA <=> 2-Oxepin-2(3H)-ylideneacetyl-CoA (R09837, EC 5.3.3.18). Catalysed by 2-(1,2-epoxy-1,2-dihydrophenyl)acetyl-CoA isomerase: WCV65_02035.
- 3-Oxo-5,6-dehydrosuberyl-CoA => 5-Carboxy-2-pentenoyl-CoA. 3-Oxo-5,6-dehydrosuberyl-CoA + CoA <=> 5-Carboxy-2-pentenoyl-CoA + Acetyl-CoA (R09839, EC 2.3.1.223). Catalysed by 2-(1,2-epoxy-1,2-dihydrophenyl)acetyl-CoA isomerase: WCV65_02035.
- Phenylpyruvate <=> L-Phenylalanine. L-Phenylalanine + 2-Oxoglutarate <=> Phenylpyruvate + L-Glutamate (R00694, EC 2.6.1.9). Catalysed by histidinol-phosphate aminotransferase: hisC (WCV65_12130).
- D-Phenylalanine <=> Phenylpyruvate. D-Phenylalanine + 2-Oxoglutarate <=> Phenylpyruvate + D-Glutamate (R01582, EC 2.6.1.21). Catalysed by D-alanine transaminase: dat (WCV65_05750).
- L-Phenylalanine => 2-Phenylacetamide. L-Phenylalanine + Oxygen <=> 2-Phenylacetamide + CO2 (R00698, EC 1.11.1.21). Catalysed by catalase-peroxidase: katG (WCV65_20750).
